Pathway: Phenylalanine, tyrosine and tryptophan biosynthesis - Nocardia arthritidis
KEGG pathway nah00400
Organism: Nocardia arthritidis (Prokaryotes > Bacteria > Actinomycetota > Nocardia)
Genes are placed on KEGG's reference pathway by orthology. The organism may not use every step.
Only part of this genome's gene assignments is listed here.
Class: Metabolism > Amino acid metabolism

[Shikimate pathway, phosphoenolpyruvate + erythrose-4P => chorismate (module M00022, partly present)]
Step 1: Phosphoenolpyruvate + D-Erythrose 4-phosphate => 2-Dehydro-3-deoxy-D-arabino-heptonate 7-phosphate. Phosphoenolpyruvate + D-Erythrose 4-phosphate + H2O <=> 2-Dehydro-3-deoxy-D-arabino-heptonate 7-phosphate + Orthophosphate (R01826, EC 2.5.1.54). Catalysed by 3-deoxy-7-phosphoheptulonate synthase: F5544_03450, F5544_15090, F5544_33415.
Step 2: 2-Dehydro-3-deoxy-D-arabino-heptonate 7-phosphate => 3-Dehydroquinate. 2-Dehydro-3-deoxy-D-arabino-heptonate 7-phosphate <=> 3-Dehydroquinate + Orthophosphate (R03083, EC 4.2.3.4). Catalysed by 3-dehydroquinate synthase: F5544_28040; shikimate kinase / 3-dehydroquinate synthase: F5544_28035.
Step 3: 3-Dehydroquinate <=> 3-Dehydroshikimate. 3-Dehydroquinate <=> 3-Dehydroshikimate + H2O (R03084, EC 4.2.1.10). Catalysed by 3-dehydroquinate dehydratase II: aroQ (F5544_44320).
Step 4: 3-Dehydroshikimate <=> Shikimate. Reaction R02413.
Step 5: Shikimate => Shikimate 3-phosphate. ATP + Shikimate <=> ADP + Shikimate 3-phosphate (R02412, EC 2.7.1.71). Catalysed by shikimate kinase / 3-dehydroquinate synthase: F5544_28035.
Step 6: Shikimate 3-phosphate <=> 5-O-(1-Carboxyvinyl)-3-phosphoshikimate. Phosphoenolpyruvate + Shikimate 3-phosphate <=> Orthophosphate + 5-O-(1-Carboxyvinyl)-3-phosphoshikimate (R03460, EC 2.5.1.19). Catalysed by 3-phosphoshikimate 1-carboxyvinyltransferase: aroA (F5544_36860).
Step 7: 5-O-(1-Carboxyvinyl)-3-phosphoshikimate => Chorismate. 5-O-(1-Carboxyvinyl)-3-phosphoshikimate <=> Chorismate + Orthophosphate (R01714, EC 4.2.3.5). Catalysed by chorismate synthase: aroC (F5544_28030).

[Tryptophan biosynthesis, chorismate => tryptophan (module M00023, partly present)]
Step 1: Chorismate => Anthranilate. Chorismate + Ammonia <=> Anthranilate + Pyruvate + H2O (R00985, EC 4.1.3.27). Catalysed by anthranilate synthase component I: F5544_15925. Alternatively: Chorismate + L-Glutamine <=> Anthranilate + Pyruvate + L-Glutamate (R00986, EC 4.1.3.27). Catalysed by anthranilate synthase component I: F5544_15925.
Step 2: Anthranilate <=> N-(5-Phospho-D-ribosyl)anthranilate. N-(5-Phospho-D-ribosyl)anthranilate + Diphosphate <=> Anthranilate + 5-Phospho-alpha-D-ribose 1-diphosphate (R01073, EC 2.4.2.18). Catalysed by anthranilate phosphoribosyltransferase: trpD (F5544_15055).
Step 3: N-(5-Phospho-D-ribosyl)anthranilate <=> 1-(2-Carboxyphenylamino)-1-deoxy-D-ribulose 5-phosphate (R03509, EC 5.3.1.24). Catalysed by phosphoribosyl isomerase A: priA (F5544_15880).
Step 4: 1-(2-Carboxyphenylamino)-1-deoxy-D-ribulose 5-phosphate <=> Indoleglycerol phosphate. 1-(2-Carboxyphenylamino)-1-deoxy-D-ribulose 5-phosphate <=> Indoleglycerol phosphate + CO2 + H2O (R03508, EC 4.1.1.48). Catalysed by indole-3-glycerol phosphate synthase: trpC (F5544_15935).
Step 5: Indoleglycerol phosphate <=> L-Tryptophan. L-Serine + Indoleglycerol phosphate <=> L-Tryptophan + D-Glyceraldehyde 3-phosphate + H2O (R02722, EC 4.2.1.20). Catalysed by tryptophan synthase alpha chain: F5544_15945; tryptophan synthase beta chain: trpB (F5544_15940); tryptophan synthase beta chain: F5544_14165, F5544_18585.

[Phenylalanine biosynthesis, chorismate => phenylpyruvate => phenylalanine (module M00024, partly present)]
Step 1: Chorismate <=> Prephenate (R01715, EC 5.4.99.5). Catalysed by chorismate mutase: aroQ (F5544_00360), F5544_40230.
Step 2: Prephenate => Phenylpyruvate. Prephenate <=> Phenylpyruvate + H2O + CO2 (R01373, EC 4.2.1.51, 4.2.1.91). Catalysed by cyclohexadienyl dehydratase: F5544_26140; prephenate dehydratase: pheA (F5544_00550).
Step 3: Phenylpyruvate <=> L-Phenylalanine. L-Phenylalanine + 2-Oxoglutarate <=> Phenylpyruvate + L-Glutamate (R00694, EC 2.6.1.1, 2.6.1.9). Catalysed by aspartate aminotransferase: F5544_23995; histidinol-phosphate aminotransferase: hisC (F5544_01130), F5544_14520, F5544_15860, F5544_21405, F5544_24260, F5544_44445; aspartate aminotransferase: F5544_09880.

[Tyrosine biosynthesis, chorismate => HPP => tyrosine (module M00025, partly present)]
Step 1: Chorismate <=> Prephenate. Reaction R01715 (aroQ, F5544_40230), as in step 1 of module M00024.
Step 2: Prephenate <=> 3-(4-Hydroxyphenyl)pyruvate. Prephenate + NAD+ <=> 3-(4-Hydroxyphenyl)pyruvate + CO2 + NADH + H+ (R01728, EC 1.3.1.12). Catalysed by prephenate dehydrogenase: F5544_01185.
Step 3: 3-(4-Hydroxyphenyl)pyruvate <=> L-Tyrosine. L-Tyrosine + 2-Oxoglutarate <=> 3-(4-Hydroxyphenyl)pyruvate + L-Glutamate (R00734, EC 2.6.1.1, 2.6.1.9). Catalysed by aspartate aminotransferase: F5544_23995; histidinol-phosphate aminotransferase: hisC, F5544_14520, F5544_15860, F5544_21405, F5544_24260, F5544_44445; aspartate aminotransferase: F5544_09880.

[Further reactions]
- L-Arogenate => L-Phenylalanine. L-Arogenate <=> L-Phenylalanine + H2O + CO2 (R00691, EC 4.2.1.51, 4.2.1.91). Catalysed by cyclohexadienyl dehydratase: F5544_26140; prephenate dehydratase: pheA.
- Indoleglycerol phosphate <=> Indole. Indoleglycerol phosphate <=> Indole + D-Glyceraldehyde 3-phosphate (R02340, EC 4.2.1.20). Catalysed by tryptophan synthase alpha chain: F5544_15945; tryptophan synthase beta chain: trpB; tryptophan synthase beta chain: F5544_14165, F5544_18585.
- Indole => L-Tryptophan. L-Serine + Indole <=> L-Tryptophan + H2O (R00674, EC 4.2.1.20). Catalysed by tryptophan synthase alpha chain: F5544_15945; tryptophan synthase beta chain: trpB; tryptophan synthase beta chain: F5544_14165, F5544_18585.
- L-Phenylalanine => L-Tyrosine. Tetrahydrobiopterin + L-Phenylalanine + Oxygen <=> Dihydrobiopterin + L-Tyrosine + H2O (R01795, EC 1.14.16.1). Catalysed by phenylalanine-4-hydroxylase: F5544_06320.
